EMBL GEMs Chitinimonas taiwanensis DSM 18899: Butanoate metabolism
Organism: Chitinimonas taiwanensis DSM 18899
3 reactions and 2 genes.
The model file names no subsystems; reactions are grouped by the subsystem or pathway that their identifiers have in BiGG, VMH, KEGG or MetaCyc, so a group may be only a fragment of its pathway.

1. Acetoin dehydrogenase, EC 1.1.1.303
   NAD+ + R Acetoin -> H+ + NADH + Diacetyl  (cytosol)
   Genes: WP_072429279.1

2. Acetoin dehydrogenase
   NADP+ + R Acetoin -> H+ + NADPH + Diacetyl  (cytosol)
   Genes: WP_072429279.1

3. HCO3 equilibration reaction, EC 4.2.1.1
   CO2 + H2O <-> H+ + Bicarbonate  (cytosol)
   Genes: WP_072428717.1 (can also be spontaneous)